Amino acid metabolism > biosynthesis > shikimate family > tryptophan > tryptophan synthase complex > beta subunit
Cyanidioschyzon merolae, MapMan bin assignment (Mercator4 X4, Ensembl Plants 39)

Identifier: 4.1.5.3.5.2
Parent bin: Amino acid metabolism > biosynthesis > shikimate family > tryptophan > tryptophan synthase complex

Genes assigned to this bin (1):
- CYME_CMJ191C (tryptophan synthase beta chain)
